# Yju2b
Organism: Mus musculus (translated from human by orthology)
Evidence: text mining, prediction, high-throughput screens or automatic expansion of pathway diagrams; not curated as such by hand
Identifier: Q9D516
Protein name: Probable splicing factor YJU2B

Text-mined or predicted regulation:
1. Transcription factors without a cited paper, each regulates transcription of Yju2b: Atf7, Esr2, Gm28047, Nrf1, Vdr [ReMap, DoRothEA confidence D]; Cebpa, Ctcf, E2f1, Egr1, Esr1, Ets1, Fos, Foxa1, Gata2, Hnf4a, Mitf, Stat1, Tal1, Tfap2c, Tp53 [PAZAR, DoRothEA confidence D]; E2f4 [ARACNe-GTEx, PAZAR, DoRothEA confidence D]; Gata3 [JASPAR, PAZAR, DoRothEA confidence C]